Glycerol degradation via glycerol kinase pathway in Agrococcus pavilionensis RW1

Class: Polyol metabolism. Proteins placed by automatic annotation (unreviewed entries).

Sub-pathway: sn-glycerol 3-phosphate from glycerol
Step 1 of 1: glycerol kinase (EC 2.7.1.30). Genes: glpK (L332_13260, U1LDV2)
  glycerol + ATP = sn-glycerol 3-phosphate + ADP + H(+) [RHEA:21644]
